Inositol phosphate metabolism in Mycolicibacterium senegalense
Subsystem of 451644.16 (emmamglass/ProbioticsAndWomensHealth), a genome-scale metabolic model of Mycolicibacterium senegalense. It holds 4 reactions and 4 genes.
The model file names no subsystems; reactions are grouped by the subsystem or pathway that their identifiers have in BiGG, VMH, KEGG or MetaCyc, so a group may be only a fragment of its pathway.
Identifiers like coh:EAV92_02880 are KEGG genes, often of other species, which seem to stand in for this genome's matching genes.

1. 2,4,6/3,5-Pentahydroxycyclohexanone hydro-lyase, EC 4.2.1.44
   2-Inosose → DKDI + H2O  (cytosol)
   Genes: coh:EAV92_02880

2. 1D-myo-Inositol 1-phosphate phosphohydrolase, EC 3.1.3.25
   Inositol 1-phosphate + H2O → L-Inositol + Phosphate  (cytosol)
   Genes: mft:XA26_30350 or myv:G155_12995

3. 1D-myo-Inositol 4-phosphate phosphohydrolase, EC 3.1.3.25
   Inositol 4-phosphate + H2O → Phosphate + L-Inositol  (cytosol)
   Genes: mft:XA26_30350 or myv:G155_12995

4. Myo-Inositol-Hexaphosphate 3-Phosphohydrolase, EC 3.1.3.62, 3.1.3.8
   Phytate + H2O ⇌ Inositol 1,2,4,5,6-pentakisphosphate + Phosphate  (cytosol)
   Genes: mno:Mnod_1936

Genes: coh:EAV92_02880, mft:XA26_30350, myv:G155_12995, mno:Mnod_1936